# RNA polymerase - Nitrospira japonica
KEGG pathway nja03020
Organism: Nitrospira japonica (Prokaryotes > Bacteria > Nitrospirota > Nitrospira)
The steps and any description are KEGG's general ones. This genome's genes are matched to them by orthology.
Class: Genetic Information Processing > Transcription

Genes:
  rpoB (NSJP_2331): RNA polymerase, beta subunit [K03043; EC 2.7.7.6]
  rpoC (NSJP_2332): RNA polymerase, beta prime subunit [K03046; EC 2.7.7.6]
  rpoA (NSJP_2365): RNA polymerase, alpha subunit [K03040; EC 2.7.7.6]
  rpoZ (NSJP_3419): DNA-directed RNA polymerase subunit omega [K03060; EC 2.7.7.6]
